# Coenzyme metabolism > chlorophyll metabolism > chlorophyll catabolism > chlorophyll b reductase complex > component NOL

Organism: Spirodela polyrhiza
Source: MapMan bin assignment (PLAZA 5.0)

Genes assigned to this bin (1):
- Spipo2G0005400

Identifier: 7.13.2.4.2
Parent bin: Coenzyme metabolism > chlorophyll metabolism > chlorophyll catabolism > chlorophyll b reductase complex
